Pinene, camphor and geraniol degradation - Micrococcus lylae
KEGG pathway mly00907
Organism: Micrococcus lylae (Prokaryotes > Bacteria > Actinomycetota > Micrococcus)
Projected from a reference pathway through KEGG orthologs, so not all of it need apply to this organism.
Only part of this genome's gene assignments is listed here.
Class: Metabolism > Metabolism of terpenoids and polyketides

[Reactions]
* 7-Methyl-3-oxo-6-octenoyl-CoA => 5-Methylhex-4-enoyl-CoA. 7-Methyl-3-oxo-6-octenoyl-CoA + CoA <=> 5-Methylhex-4-enoyl-CoA + Acetyl-CoA (R08091, EC 2.3.1.16). Catalysed by acetyl-CoA acyltransferase: CJ228_010480.
* (2E)-5-Methylhexa-2,4-dienoyl-CoA => 3-Hydroxy-5-methylhex-4-enoyl-CoA. (2E)-5-Methylhexa-2,4-dienoyl-CoA + H2O <=> 3-Hydroxy-5-methylhex-4-enoyl-CoA (R08093, EC 4.2.1.17). Catalysed by enoyl-CoA hydratase: CJ228_011680.
* 5-Methyl-3-oxo-4-hexenoyl-CoA => 3-Methylcrotonyl-CoA. 5-Methyl-3-oxo-4-hexenoyl-CoA + CoA <=> 3-Methylcrotonyl-CoA + Acetyl-CoA (R08095, EC 2.3.1.16). Catalysed by acetyl-CoA acyltransferase: CJ228_010480.
* cis-2-Methyl-5-isopropylhexa-2,5-dienoyl-CoA => 3-Hydroxy-2,6-dimethyl-5-methylene-heptanoyl-CoA. cis-2-Methyl-5-isopropylhexa-2,5-dienoyl-CoA + H2O <=> 3-Hydroxy-2,6-dimethyl-5-methylene-heptanoyl-CoA (R06411, EC 4.2.1.17). Catalysed by enoyl-CoA hydratase: CJ228_011680.
* trans-2-Methyl-5-isopropylhexa-2,5-dienoyl-CoA => 3-Hydroxy-2,6-dimethyl-5-methylene-heptanoyl-CoA. trans-2-Methyl-5-isopropylhexa-2,5-dienoyl-CoA + H2O <=> 3-Hydroxy-2,6-dimethyl-5-methylene-heptanoyl-CoA (R06412, EC 4.2.1.17). Catalysed by enoyl-CoA hydratase: CJ228_011680.
